calcium/calmodulin dependent kinase 2 signaling pathway
Sus scrofa, Rat Genome Database Pathway Ontology annotations

Calcium/calmodulin dependent kinase 2 (CAMK2) signaling plays important roles in excitation-contraction coupling in the heart and long-term potentiation (LPT) and memory in the brain.

Identifier: PW:0001185
Synonyms: CAMKII signaling pathway
Parent terms: is a calcium/calmodulin dependent kinase signaling pathway
Evidence codes: ISO sequence orthology

Genes annotated directly (28):
- CACNA1C (calcium voltage-gated channel subunit alpha1 C): ISO PMID:23091085
- CACNB2 (calcium voltage-gated channel auxiliary subunit beta 2): ISO PMID:23091085
- CACNG2 (calcium voltage-gated channel auxiliary subunit gamma 2): ISO PMID:22334212
- CALM1 (calmodulin 1): ISO PMID:22717267
- CALM2 (calmodulin 2): ISO PMID:22717267
- CALM3 (calmodulin 3): ISO PMID:22717267
- CAMK2A (calcium/calmodulin dependent protein kinase II alpha): ISO PMID:22334212
- CAMK2B (calcium/calmodulin dependent protein kinase II beta): ISO PMID:22334212
- CAMK2D (calcium/calmodulin dependent protein kinase II delta): ISO PMID:22717267
- CAMK2G (calcium/calmodulin dependent protein kinase II gamma): ISO PMID:22717267
- CAMK2N1 (calcium/calmodulin dependent protein kinase II inhibitor 1): ISO PMID:21070840
- CAMK2N2 (calcium/calmodulin dependent protein kinase II inhibitor 2): ISO PMID:21070840
- DLG1 (discs large MAGUK scaffold protein 1): ISO PMID:22717267
- GRIA1 (glutamate ionotropic receptor AMPA type subunit 1): ISO PMID:22334212
- GRIN1 (glutamate ionotropic receptor NMDA type subunit 1): ISO PMID:22717267
- GRIN2A (glutamate ionotropic receptor NMDA type subunit 2A): ISO PMID:22717267
- GRIN2B (glutamate ionotropic receptor NMDA type subunit 2B): ISO PMID:22334212
- HDAC4 (histone deacetylase 4): ISO PMID:21255680
- HDAC5 (histone deacetylase 5): ISO PMID:21255680
- LRRC7 (leucine rich repeat containing 7): ISO PMID:22717267
- PLN (phospholamban): ISO PMID:23091085
- PPM1E (protein phosphatase, Mg2+/Mn2+ dependent 1E): ISO PMID:18454172
- PPM1F (protein phosphatase, Mg2+/Mn2+ dependent 1F): ISO PMID:18454172
- PPP1CC (protein phosphatase 1 catalytic subunit gamma): ISO PMID:18454172
- PPP2CA (protein phosphatase 2 catalytic subunit alpha): ISO PMID:18454172
- RYR2 (ryanodine receptor 2): ISO PMID:23091085
- SCN5A (sodium voltage-gated channel alpha subunit 5): ISO PMID:23091085
- SYNGAP1 (synaptic Ras GTPase activating protein 1): ISO PMID:22717267
